A KEGG organism pathway
Organism: Streptomyces albus (Prokaryotes > Bacteria > Actinomycetota > Streptomyces)
The steps and any description are KEGG's general ones. This genome's genes are matched to them by orthology.

## Reactions
di-trans,poly-cis-Undecaprenyl diphosphate => di-trans,poly-cis-Undecaprenyl phosphate. di-trans,poly-cis-Undecaprenyl diphosphate + H2O <=> di-trans,poly-cis-Undecaprenyl phosphate + Orthophosphate (R05627, EC 3.6.1.27). Catalysed by undecaprenyl-diphosphatase: SLNWT_1248, SLNWT_6598; undecaprenyl-diphosphatase: SLNWT_4030.
UDP-N-acetyl-D-glucosamine + di-trans,poly-cis-Undecaprenyl phosphate => N-Acetyl-alpha-D-glucosaminyl-diphospho-ditrans,octacis-undecaprenol. UDP-N-acetyl-D-glucosamine + di-trans,poly-cis-Undecaprenyl phosphate <=> N-Acetyl-alpha-D-glucosaminyl-diphospho-ditrans,octacis-undecaprenol + UMP (R12859, EC 2.7.8.33). Catalysed by UDP-GlcNAc:undecaprenyl-phosphate/decaprenyl-phosphate GlcNAc-1-phosphate transferase: SLNWT_1929.

The pathway described above: Teichoic acid biosynthesis - Streptomyces albus
KEGG pathway sals00552
Class: Metabolism > Glycan biosynthesis and metabolism
